Organism: Malus domestica
Source: MapMan bin assignment (PLAZA 5.0)

Genes assigned to this bin (1):
- MD07G1053900

MapMan bin: External stimuli response > symbiont > symbiosis signalling pathway > CCaMK-IPD3 kinase complex > component CCaMK
Identifier: 26.10.1.5.1
Parent bin: External stimuli response > symbiont > symbiosis signalling pathway > CCaMK-IPD3 kinase complex
